A KEGG organism pathway
Organism: Buteo buteo (common buzzard) (Eukaryotes > Animals > Birds > Accipitriformes)
Derived from the reference map by orthology, which does not show that the pathway is active here.
Only part of this genome's gene assignments is listed here.

Reaction sequence 1:
Step 1: sn-Glycerol 3-phosphate => 1-Acyl-sn-glycerol 3-phosphate. sn-Glycerol 3-phosphate + Acyl-CoA <=> 1-Acyl-sn-glycerol 3-phosphate + CoA (R00851, EC 2.3.1.15). Catalysed by glycerol-3-phosphate O-acyltransferase 1/2: GPAM (142030355), 142037664.
Step 2: 1-Acyl-sn-glycerol 3-phosphate => Phosphatidate. Phosphatidate + CoA <=> 1-Acyl-sn-glycerol 3-phosphate + Acyl-CoA (R02241, EC 2.3.1.51). Catalysed by lysophosphatidate acyltransferase: AGPAT1 (142034633), AGPAT2 (142043963); lysocardiolipin and lysophospholipid acyltransferase: LCLAT1 (142037857); lysophospholipid acyltransferase 1/2: MBOAT2 (142040861), MBOAT1 (142042379); lysophosphatidic acid acyltransferase / lysophosphatidylinositol acyltransferase: AGPAT3 (142033593), AGPAT4 (142034564); lysophosphatidiate acyltransferase: AGPAT5 (142040897).
Step 3: Phosphatidate => 1,2-Diacyl-sn-glycerol. Phosphatidate + H2O <=> 1,2-Diacyl-sn-glycerol + Orthophosphate (R02239, EC 3.1.3.4). Catalysed by phospholipid phosphatase: PLPP1 (142027073), PLPP3 (142035264), PLPP2 (142035551); phosphatidate phosphatase LPIN: LPIN2 (142028967), LPIN1 (142040835), LPIN3 (142045673); diacylglycerol diphosphate phosphatase / phosphatidate phosphatase: PLPP4 (142030398), PLPP5 (142038231).
Step 4: 1,2-Diacyl-sn-glycerol => Triacylglycerol. Triacylglycerol + CoA <=> 1,2-Diacyl-sn-glycerol + Acyl-CoA (R02251, EC 2.3.1.20). Catalysed by diacylglycerol O-acyltransferase 1: DGAT1 (142029535); diacylglycerol O-acyltransferase 2: DGAT2 (142041547), 142043047; 2-acylglycerol O-acyltransferase 3: 142037749.

Reaction sequence 2:
Step 1: Triacylglycerol => 1,2-Diacyl-sn-glycerol. Triacylglycerol + H2O <=> 1,2-Diacyl-sn-glycerol + Fatty acid (R02250, EC 3.1.1.3). Catalysed by bile salt-stimulated lipase: CEL (142043884); pancreatic triacylglycerol lipase: 142030699; patatin-like phospholipase domain-containing protein 2: PNPLA2 (142040244), 142042185; endothelial lipase: LIPG (142026406).
Step 2: 1,2-Diacyl-sn-glycerol => 1-Acylglycerol. 1,2-Diacyl-sn-glycerol + H2O <=> 1-Acylglycerol + Fatty acid (R02687, EC 3.1.1.3). Catalysed by bile salt-stimulated lipase: CEL; pancreatic triacylglycerol lipase: 142030699; patatin-like phospholipase domain-containing protein 2: PNPLA2, 142042185; endothelial lipase: LIPG.
Step 3: 1-Acylglycerol => Glycerol. 1-Acylglycerol + H2O <=> Glycerol + Fatty acid (R01351, EC 3.1.1.23). Catalysed by acylglycerol lipase: MGLL (142042810); abhydrolase domain-containing protein 16A: ABHD16A (142026223).

Further reactions:
Glycerol => sn-Glycerol 3-phosphate. ATP + Glycerol <=> ADP + sn-Glycerol 3-phosphate (R00847, EC 2.7.1.30). Catalysed by glycerol kinase: GK (142033551).
1-Acylglycerol => 1-Acyl-sn-glycerol 3-phosphate. ATP + 1-Acylglycerol <=> ADP + 1-Acyl-sn-glycerol 3-phosphate (R02757, EC 2.7.1.94). Catalysed by acylglycerol kinase: AGK (142041707).
1-Acylglycerol => 1,2-Diacyl-sn-glycerol. Acyl-CoA + 1-Acylglycerol <=> CoA + 1,2-Diacyl-sn-glycerol (R03755, EC 2.3.1.22). Catalysed by 2-acylglycerol O-acyltransferase 3: 142037749; 2-acylglycerol O-acyltransferase 2: MOGAT2 (142041548); 2-acylglycerol O-acyltransferase 1: MOGAT1 (142032786).
1,2-Diacyl-sn-glycerol => Phosphatidate. ATP + 1,2-Diacyl-sn-glycerol <=> ADP + Phosphatidate (R02240, EC 2.7.1.107). Catalysed by diacylglycerol kinase (ATP): DGKQ (142026513), DGKZ (142032283), DGKD (142032841), 142033377, DGKE (142038708), DGKH (142039527), DGKA (142041045), DGKB (142041348), DGKI (142041854), DGKK (142043412).
Digalactosyl-diacylglycerol => 1,2-Diacyl-3-beta-D-galactosyl-sn-glycerol. Digalactosyl-diacylglycerol + H2O <=> 1,2-Diacyl-3-beta-D-galactosyl-sn-glycerol + D-Galactose (R04470, EC 3.2.1.22). Catalysed by alpha-galactosidase: GLA (142043197).
Triacylglycerol => Fatty acid + 1,2-Diacyl-sn-glycerol. Glycerol + Fatty acid <=> Triacylglycerol (R01350, EC 3.1.1.34). Catalysed by lipoprotein lipase: LPL (142027475).
1-Acylglycerol => 1,2-Diacyl-sn-glycerol. 2,3-Dehydroacyl-CoA + 1-Acylglycerol <=> CoA + 1,2-Diacyl-sn-glycerol (R03756, EC 2.3.1.22). Catalysed by 2-acylglycerol O-acyltransferase 3: 142037749; 2-acylglycerol O-acyltransferase 2: MOGAT2; 2-acylglycerol O-acyltransferase 1: MOGAT1.
Glycerone => Glycerone phosphate. ATP + Glycerone <=> ADP + Glycerone phosphate (R01011, EC 2.7.1.29). Catalysed by triose/dihydroxyacetone kinase / FAD-AMP lyase (cyclizing): TKFC (142040461).
Glycerol <=> D-Glyceraldehyde. Glycerol + NAD+ <=> D-Glyceraldehyde + NADH + H+ (R01036, EC 1.1.1.21). Catalysed by aldehyde reductase: 142041965, 142041969.
D-Glyceraldehyde <=> D-Glycerate. D-Glyceraldehyde + NAD+ + H2O <=> D-Glycerate + NADH + H+ (R01752, EC 1.2.1.3). Catalysed by aldehyde dehydrogenase (NAD+): ALDH16A1 (142026306), 142033155, 142033156, ALDH2 (142037158); aldehyde dehydrogenase family 9 member A1: ALDH9A1 (142035878); aldehyde dehydrogenase family 7 member A1: ALDH7A1 (142027197).
D-Glycerate => 2-Phospho-D-glycerate. D-Glycerate + ATP <=> 2-Phospho-D-glycerate + ADP (R08572, EC 2.7.1.165). Catalysed by glycerate 2-kinase: GLYCTK (142042715).
Glycerol <=> D-Glyceraldehyde. Glycerol + NADP+ <=> D-Glyceraldehyde + NADPH + H+ (R01041, EC 1.1.1.2, 1.1.1.21). Catalysed by alcohol dehydrogenase (NADP+): AKR1A1 (142035168); aldehyde reductase: 142041965, 142041969.

The pathway described above: Glycerolipid metabolism - Buteo buteo (common buzzard)
KEGG pathway bbut00561
Class: Metabolism > Lipid metabolism

Modules complete in this genome:
Acylglycerol degradation (M00098)
Triacylglycerol biosynthesis (M00089)
